Perrault Syndrome 1
Mus musculus, Rat Genome Database disease ontology annotations

Identifier: DOID:9003326
Synonyms: deficiency of 17-beta-hydroxysteroid dehydrogenase 4; gonadal dysgenesis XX type deafness; gonadal dysgenesis, XX type, with deafness; ovarian dysgenesis with sensorineural deafness; PRLTS1
Parent terms: is a Perrault syndrome; is a sensorineural hearing loss; is a 46 XX gonadal dysgenesis
Evidence codes: ISO sequence orthology

Genes annotated directly (7):
- Clpp (caseinolytic mitochondrial matrix peptidase proteolytic subunit): ISO from ClinVar PMID:30311386
- Dap3 (death associated protein 3): ISO from ClinVar
- Fbn1 (fibrillin 1): ISO from ClinVar PMID:25741868
- Fshr (follicle stimulating hormone receptor): ISO from ClinVar PMID:28492532
- Gpn2 (GPN-loop GTPase 2): ISO from ClinVar
- Hsd17b4 (hydroxysteroid (17-beta) dehydrogenase 4): ISO from OMIM; ISO from ClinVar PMID:10400999; ISO from CTD PMID:25526675
- Mrpl49 (mitochondrial ribosomal protein L49): ISO from ClinVar PMID:25741868
